NAD(+) biosynthesis in Citrobacter telavivensis

Class: Cofactor biosynthesis. Proteins placed by automatic annotation (unreviewed entries).

Sub-pathway: iminoaspartate from L-aspartate (oxidase route)
Step 1 of 1: L-aspartate oxidase (EC 1.4.3.16). Genes: nadB (GBB84_26675, A0A6L5EG31)
  L-aspartate + O2 = iminosuccinate + H2O2 [RHEA:25876]

Sub-pathway: nicotinate D-ribonucleotide from nicotinate
Step 1 of 1: nicotinate phosphoribosyltransferase (EC 6.3.4.21). Genes: pncB (GBB84_00240, A0A6L5E337)
  5-phospho-alpha-D-ribose 1-diphosphate + nicotinate + ATP + H2O = nicotinate beta-D-ribonucleotide + ADP + phosphate + diphosphate [RHEA:36163]

Sub-pathway: deamido-NAD(+) from nicotinate D-ribonucleotide
Step 1 of 1: nicotinate-nucleotide adenylyltransferase (EC 2.7.7.18). Genes: nadD (GBB84_02115, A0A6L5E2G7)
  nicotinate beta-D-ribonucleotide + ATP + H(+) = deamido-NAD(+) + diphosphate [RHEA:22860]

Sub-pathway: NAD(+) from deamido-NAD(+) (ammonia route)
Step 1 of 1: NAD(+) synthase (EC 6.3.1.5). Genes: nadE (GBB84_23335, A0A6L5EEQ0)
  deamido-NAD(+) + NH4(+) + ATP = AMP + diphosphate + NAD(+) + H(+) [RHEA:21188]

Sub-pathway: quinolinate from iminoaspartate
Step 1 of 1: quinolinate synthase (EC 2.5.1.72). Genes: nadA (GBB84_01270, A0A6L5E215)
  iminosuccinate + dihydroxyacetone phosphate = quinolinate + phosphate + 2 H2O + H(+) [RHEA:25888]

Not placed at a step:
Other members. Genes: nadC (GBB84_08745, A0A6L5E6G4), GBB84_28535 (A0A6L5EGW9)
